Purine nucleoside salvage in Kribbella turkmenica

Class: Purine metabolism. Proteins placed by automatic annotation (unreviewed entries).

Member: purine-nucleoside phosphorylase (EC 2.4.2.1). Genes: E1218_19770 (A0A4R4WWL1)
  a purine D-ribonucleoside + phosphate = a purine nucleobase + alpha-D-ribose 1-phosphate [RHEA:19805]
